Organism: Solanum tuberosum
Source: MapMan bin assignment (Mercator4 v7, UniTato)

Genes assigned to this bin (1):
- Soltu.DM.01G000910

MapMan bin: Protein biosynthesis > organellar translation machinery > aminoacyl-tRNA formation > lysine-tRNA ligase *(OVA5)
Identifier: 17.6.3.4
Parent bin: Protein biosynthesis > organellar translation machinery > aminoacyl-tRNA formation
